microRNA family: miR-128-3p (seed CACAGUG)
Species: Macaca mulatta
Database: TargetScanHuman 8.0
Description: Members: mml-miR-128a-3p UCACAGUGAACCGGUCUCUUUU; mml-miR-128b-3p UCACAGUGAACCGGUCUCUUU
Method: default predictions from seed matches in 3' UTRs; a lower score predicts stronger repression; sites lie in this species' sequence aligned to the human 3' UTR, and genes are matched by the human symbol

Cumulative weighted context++ score -0.4 or lower (111):
GATA6, SNX12, LBH, BLOC1S5, YWHAB, APEX1, PRKD1, ISL1, C16orf52, GRIN2D, RAP1B, BAZ2B, ST6GALNAC3, EFR3A, FOXQ1, HMGB3, ZBTB37, SEC22A, TMSB10, RNF182, LIN28A, F3, GALNT7, NOVA1, H3F3B,
G6PC3, GTF2A2, GNG12, RYBP, FAM184A, MOSPD3, SZRD1, ARRDC4, PDIA5, SPG21, CLPP, PNRC2, ALDH4A1, PPP1CC, AKIRIN1, CXADR, BEND4, UBE2NL, ADORA2B, POGZ, TBC1D9B, CCDC71, MOB1B, NEK2, LRAT,
MEGF11, TMX1, UBE2E2, STK32B, PAIP2, TCEANC2, SEC61A1, NEUROD6, ORC5, THAP11, ONECUT2, MINPP1, SH2D3C, ZNF385D, GLTP, PRDM12, CA10, NREP, VEGFC, TMEM167A, NHS, BAG2, KBTBD11, MIPOL1, POGLUT1,
UBE2N, CYP39A1, FNDC4, TTC39A, CABLES2, CDIP1, WEE1, CYB561D1, EML1, VWC2L, ZNF784, RNF38, PHB1, PITHD1, RAB20, SFXN2, GPATCH2L, SLC35F3, HIC1, PLK2, NXT2, KCNJ6, RAB24, PPP4C, YPEL3,
SNAP25, CASC3, SALL4, LAPTM4B, IGLON5, BMI1, DCUN1D4, SH3BGRL2, FBLN2, PHF6, LRATD2

Score from -0.4 to -0.2 (349):
ABCB9, ABHD12B, ABHD17B, ACTA2, AFF4, AGFG2, AK2, AK4, AMER2, AMMECR1L, APLNR, ARB2A, ARF3, ARHGAP12, ARHGEF11, ARL8B, ARPP21, ATP5MC3, ATP8A1, BCORL1, BMP2K, BRWD3, BTG2, C10orf137, C10orf54,
C17orf85, C19orf81, C1orf52, C7orf60, C7orf76, CA7, CABP1, CACNA2D3, CACYBP, CAPN7, CASP8, CBFA2T3, CBFB, CBX5, CCDC149, CCDC50, CCDC92, CCNG1, CDH11, CDH24, CDS1, CITED2, CKAP4, CLCN6, CLP1,
CNR1, COL21A1, COLQ, COMMD3-BMI1, CORO1C, COX7B, CRKL, CSDC2, CSF1, CSRP2, CTDSP2, CYRIB, DAZAP2, DCAF7, DCP1A, DCUN1D1, DCX, DDAH1, DDHD1, DIRAS1, DIRAS2, DLGAP3, DNAAF9, DROSHA, DTX4,
DUSP18, DUSP5, E2F7, ECE1, EEIG1, EFNA2, EGR3, ELP6, EN1, EPB41L4A, ERC2, ERMP1, EYA1, EYA4, FAM133B, FAM193B, FAM222A, FAM222B, FAM78A, FBLN5, FBXL20, FBXO33, FBXW7, FLRT3, FRMPD3,
FUBP3, GAB1, GABRA6, GALNT3, GALNT5, GCC1, GCC2, GCNT2, GLRA2, GMPS, GNB5, GNS, GOLGA6L10, GOLM1, GPAM, GPD2, GPR135, GPR61, GRB2, GREM1, GRIA1, GRIK3, GSPT1, GXYLT1, HAND2,
HAO1, HGF, HIPK2, HNF4G, HOXA13, HOXA5, HOXA9, HOXB8, ID3, ING5, INSM1, IRS1, ITSN2, JAG1, KCNA4, KCND3, KCNK10, KCNK2, KDM7A, KIAA1045, KITLG, KLF4, KLHDC8A, KPNA5, KSR1,
LASP1, LDLR, LIN28B, LMTK2, LOC703026, LOC709083, LRRC55, LRRFIP1, MAP2K7, MAPK14, MAPK6, MARCHF8, MARCKS, MATN3, MBLAC2, MCF2L, MDFI, MDM4, MDN1, MIEF1, MIR1915HG, MMD, MME, MPPED2, MSANTD3-TMEFF1,
MSL1, MTDH, MTSS2, MVB12B, MYOCD, NAA15, NAA50, NABP1, NALF1, NALF2, NAV3, NCAN, NDST1, NDUFS4, NGFR, NGFRAP1, NGLY1, NLN, NPEPPS, NPTXR, NR2F2, NR2F6, NRBF2, NRIP2, NT5C1A,
NUS1, OSER1, OTX2, PALS2, PAX9, PDE10A, PDE3A, PDE7B, PDE8B, PDHX, PDLIM2, PHF20, PHGDH, PKIA, PKIB, PLAGL1, PLXNC1, POM121C, POU2F3, POU3F3, PPARG, PPFIA2, PPIF, PPME1, PPP4R2,
PTGIS, PTPN5, PTPRB, PXN, RAB27A, RAB33B, RASGEF1B, RBPMS2, RCAN2, RDH10, RELN, REPS1, RET, RETREG3, RGL2, RGS17, RND3, RNF125, RNF144A, RNGTT, RP1-170O19.20, RP11-122A3.2, RPS6KA5, RRAS, RSBN1L,
RUNX1, SAMD10, SAMD12, SAYSD1, SCAMP3, SEC24A, SERTAD2, SETD7, SGMS1, SH3RF1, SHE, SHOC2, SLC26A11, SLC39A11, SLC39A13, SLC6A1, SLC6A6, SMAD9, SMAP1, SMPD3, SMURF2, SNX18, SOCS5, SOCS6, SOX7,
SP1, SP2, SP4, SPRY2, SREK1, SRGAP2, SRPK2, SS18, SSH1, STAT1, STIM2, STK24, STRN4, SV2A, SYT1, SYT2, TAF4, TCIM, TDP1, TEX261, TFEB, TGFBR1, THAP1, THOC1, THRB,
TMEFF1, TMEM132E, TMEM151B, TMEM229A, TMEM25, TMEM266, TMEM64, TMEM91, TMTC2, TNPO1, TPD52L2, TRABD, TRIM23, TRMT2A, TSTD2, UAP1, UBE2D1, UBE2E3, UBE2F, UBE2V1, UBE2W, UBR1, UBR5, UGCG, UGT8,
UNC13C, UST, VANGL1, VANGL2, VCL, VPS4B, VWC2, WBP1L, WDR7, WNK1, WNT3A, XCR1, XPR1, YPEL2, ZBTB34, ZC3H12D, ZEB1, ZFP36L1, ZNF385A, ZNF462, ZNF488, ZNF618, ZNF652, ZNRD2

Score weaker than -0.2, or not scored (745):
FXR2, NEMP2, PPARGC1A, ADAM19, SMIM17, PRR12, WIPF2, DDX6, MIER3, LONRF1, FAM133A, PELI3, PLPP3, SIX1, HSD17B8, RASA2, RAB15, B4GALNT1, MARCHF5, GFPT1, PLEKHA3, PRMT8, TGOLN2, BMPR2, ATP2B1,
KCNA1, BHLHE41, KIRREL1, COL3A1, SFMBT1, ATF7IP, AXIN1, PCM1, ARHGAP19-SLIT1, FUT9, FOSL2, KIAA1549, RAPGEF2, DCP2, FOXP2, TAL1, BAHD1, CAMK1D, AFF3, MED13, HNRNPF, INO80D, SFRP1, PRICKLE1, SASH1,
SPINDOC, KIAA0232, DLG2, DRP2, PRELID2, PMF1-BGLAP, PLEKHM1, FADS1, MSI2, ERP44, DDI2, COL26A1, RPL36A-HNRNPH2, C14H11orf87, CDYL2, XIRP2, PLAA, FAM73B, RAB4A, ELOVL6, NEUROD4, MFHAS1, STK39, CSRNP1, NPAS3,
ADGRA3, DUSP13B, ZC3H12B, OPA1, TACC1, DVL2, ZFHX3, AGPAT3, TMBIM6, ZMYM4, EPB41L2, ARHGAP21, DNAJC13, CCDC88C, MGAT1, ALG9, RAD54L2, PDK3, WSB1, LHX1, LMBR1L, TBC1D13, SLC7A14, SLITRK3, TMEM178B,
TRIM67, ROBO1, CACNA1A, NKX3-2, TTC9, ZNF827, SLC7A11, NOL4, MYT1, SLC24A4, GPRIN2, PTGDR, SCN1A, MSI1, PIK3CA, BGN, RBM15B, RPN1, LZTS3, SLC16A1, SPTY2D1, CDR2L, RUFY3, LSAMP, EPHB2,
PNISR, ADCY2, TIAL1, KCNJ3, NSD1, CPD, SLIT2, AGRN, GAREM, C1orf21, HIPK3, MNT, FAM177A1, CDC6, OSBPL10, PALM2AKAP2, PDPK1, KPNB1, HEG1, ZC3H12C, HIP1, DLK1, PTCHD4, NFAT5, ACOT11,
HYCC2, VWDE, GOLGA8B, DTX1, TCF4, ACVR1C, ZBTB20, CLSTN2, ATP11B, DTNA, ZNF800, FRMD4A, MYBL1, EDAR, CNOT6, SYNDIG1, N4BP1, PACS1, GGA2, RP11-192H23.4, FUBP1, ITGA8, SEMA6A, TBC1D22B, ZNF185,
OTUD7A, NXF1, PTGER3, REPS2, RAI14, TBC1D25, RESF1, ABCA12, DNAJB1, TMEM248, MAPRE2, ST14, TEAD1, NEURL1B, DGKI, ITGA5, ATXN3, LMX1B, LIN7A, PLAG1, BACE1, NEDD4, OAF, CDK18, HNF4A,
CLCN5, MAN2A2, ELAVL2, HIVEP3, MDGA1, ARX, GRAMD2A, CABLES1, LIMK1, TAS2R5, STIMATE, FZD3, AMD1, DIDO1, NFIB, TGIF2, BEND3, TSC1, EBF3, RASD2, NAIF1, TRERF1, ZBTB42, KBTBD8, COL11A2,
HOXC6, IKZF5, RLIM, NRXN1, UBN2, MACROH2A1, KAT7, TSPAN14, STK35, CLVS2, PPP4R1L, ARID2, NIPAL4, ATXN10, ADD2, LARP4, ATL3, NPTX2, NEBL, SLC25A25, RNF141, BCL3, SATB2, CCN4, STON2,
APPBP2, SAMD9L, SRSF1, GDF6, PLCL2, FBXO21, SFPQ, MAFG, BZW1, PDE1B, TNR, SOS1, TAF3, SLC30A7, PTPN4, PAPSS2, TMEM189-UBE2V1, SYNRG, NAPEPLD, NRP2, ZNF236, NFX1, RARA, DKK2, SLCO3A1,
FIGN, PER2, SCD, QKI, CCNK, IGF1, P2RY2, CPNE2, ABCA1, NMRK1, DST, TMED5, SCYL3, THAP2, TRPV3, ABL2, ZZZ3, SERBP1, SLC38A4, FOXB1, PTGR3, OPTN, PRPF19, SNAI1, SMAD5,
STK38L, MAGI3, PIK3R1, BLTP1, MTMR4, VASH2, TGFBR3, USP49, ERG, NEO1, XKRX, ARFGEF1, SMG1, C2CD2, LANCL3, RPS6KB1, FEM1B, HSPD1, DENND11, SMARCA2, ARID3A, ELOVL4, PTPRT, EIF5, PCGF3,
TEX2, PLEKHH1, TXNIP, LPCAT1, MKNK2, URGCP, SS18L1, DAB2IP, ZNRF1, JADE2, POFUT1, SRCIN1, SMIM14, TNRC6B, PLXND1, SMAD2, UBE2K, PLCE1, CLCN3, PPP1R9A, NCAM1, MEIS2, EFNB2, SORL1, NBEAL1,
STAC, SOX11, PVRL4, GATAD2A, WDFY2, GHR, E2F3, CTH, MAP3K4, CNNM2, GPR75, RORA, RIPOR2, PGAP1, NF1, PANK1, MAPK8IP3, SEMA6D, SH3PXD2A, RFX3, EN2, SLC39A10, C7orf41, KCMF1, ZBTB14,
STOX2, CCDC28B, BBX, ARID1B, TMEM170A, NPTX1, EHF, NEURL4, KMT2A, SLC25A16, MXI1, TMEM170B, MUC19, NCOA1, GFPT2, AGO2, PHC2, PHAF1, CDS2, NIPBL, KLHL27, DENND5B, GJD2, SHISA6, MN1,
ZCCHC24, NCS1, GABRB1, KIAA1549L, GSK3B, KLHL31, RORB, BRPF3, CSE1L, SRSF9, CCM2, PLAGL2, ITPKC, COLGALT2, SHH, PRDM16, MANEAL, LYPD3, RBP2, COL27A1, GRIN2B, PPM1E, TFDP2, RNF146, IGSF3,
UNC80, ZNF638, BICC1, RPGRIP1L, MAN1A1, ELL2, GOLGA8R, RSBN1, RCOR3, METTL21A, VCAN, PFKM, SIPA1L3, CPEB3, PIK3C2A, SLC29A4, ST8SIA4, SLC16A10, MET, IKZF2, HUNK, RSPO3, TNRC18, MYH10, CPEB4,
STK40, CNN3, CREB1, DMBX1, RXRA, HDAC4, ARHGEF37, MBD5, PCNX, MAPK1, TRAPPC8, DOCK11, PAX6, GAD1, USP42, MED1, USP46, PSME3IP1, ULK1, RNPEPL1, ABHD5, NACC2, ANTXR2, CNOT1, UBXN7,
RAB39B, BRSK2, ZNF280C, CTDSPL, CCDC6, CCNT2, HOXA10, PEG10, PLEKHH2, DLL4, RALGAPA2, ACVR2A, SBNO1, NEK6, SGPP1, KDM3A, SYT7, TXLNG, TLNRD1, SLK, ADCY6, KIAA1199, PPIG, ADGRG6, TRAF3,
MAN2A1, FKBP14, PHLPP2, KCTD16, IKZF1, FAM53C, ROR1, PDP1, EPB41, CADM1, MGAT4B, PRMT6, CCT3, BAK1, APBA2, GORASP1, NRARP, MAPK10, HYCC1, MAPKAPK3, FOSB, DCBLD2, B3GNT7, FOXO4, GPRIN3,
KIF3A, ZNF24, RGPD6, LRP6, MICU3, NETO2, ATP10B, PTGFRN, TMEM123, ZFHX4, NR5A2, FBRSL1, PCDH9, HLX, NFASC, MTA3, CCAR2, CTDSPL2, FOXN4, DGKE, AGO3, ABCB11, TTC28, UNKL, MPP2,
PLA2G15, TMEM120B, CRP, CDON, NCOA7, SLC5A3, MBTD1, ASAP1, SUCO, RAB11FIP1, MAP4K5, LYSMD3, GNA13, ATP9A, NRK, ELMO1, PURA, ANK2, PDPN, GOLGA8N, UPF1, CHIC1, SOWAHA, CCDC85C, AGFG1,
TRIP4, EBF4, STEAP3, ARID4B, SPOPL, LOC705614, WDTC1, FCHSD1, TNIK, CACNG2, KMT2C, FAM13A, PAIP2B, PRCP, KCNAB1, PAK2, DOT1L, ZHX1, CAND1, PEDS1, LOX, IPO7, PLPPR5, SPTLC2, HBEGF,
PEAK1, TAOK1, C6orf223, SEC14L5, TERF2, SUZ12, CAPZA1, ADAM10, PSEN1, MAP3K2, MED13L, GABBR2, MED14, HTT, DPY19L3, ZBTB39, FURIN, SIRT1, GLIPR2, MEPCE, ALDH1L2, PDE3B, JMJD1C, GATA2, SCAI,
MOB3B, SPATA2, AFAP1, CNTN2, PELI2, DYNLL2, HECTD1, LIFR, RREB1, ZNF608, RAD51D, ADAMTS10, FGF14, SLC10A7, DCAF17, GRM5, SRP72, HAPLN1, CEP135, DCC, NR1D2, SIK1, ZBTB3, MED12L, CCNJ,
KAT6A, PDS5B, EEPD1, CRTC1, STAG1, FOXN3, PTBP2, EDEM3, TET1, KCNA6, EHD3, SCN3B, CALN1, KPNA3, TANC2, POU2F1, PITPNM2, REEP2, VAT1L, NFIA, CNOT7, KCNK12, BCL2L13, PLPPR1, TLK2,
EIF2B3, LCOR, AP5M1, ARFGAP2, IRS4, RERE, SFMBT2, SPTBN1, RS1, NUP210, E2F6, FAXC, EIF2S2, ADGRD1, KCNN3, ARMC8, DPYSL5, CHKA, ILDR2, LSM12, BDP1, GREB1L, PKNOX2, ENAH, KCNMB4,
PDGFRA, CA12, ADAMTS5, ZKSCAN2, SRL, NFE2L2, ADCY3, SLC8A1, TENT4A, NAV2, IFFO2, KPNA6, VAV3, GOLGA8A, FAAP100, ZMAT3, SLC9A7, ZNF704, OTULIN, SLC22A23, CDH5, RIMS3, SPRY3, SAR1A, SEMA7A,
EPB41L1, FOXP4, ELFN2, TGFBR2, ARHGAP1, SLC35F1, TMCC1, PDLIM4, WNK3, PAPPA, FRYL, GOLGA8O, MBOAT2, TAF5L, RGPD4, CCNY, HCN4, CHST1, KLF3, GPR174
